Organism: Homo sapiens

Components:
RIC1 (Guanine nucleotide exchange factor subunit RIC1, UniProt Q4ADV7)
GTSF1 (Gametocyte-specific factor 1, UniProt Q8WW33)
RGP1 (RAB6A-GEF complex partner protein 2, UniProt Q92546)
ETNK2 (Ethanolamine kinase 2, UniProt Q9NVF9)

hu.MAP: huMAP3_02192.1
Evidence: machine learning method evidence used in automatic assertion (ECO:0008004)

Complex: Predicted complex ETNK2-GTSF1-RGP1-RIC1
Complex Portal accession: CPX-18265